TRNA-queuosine biosynthesis in Exilibacterium tricleocarpae

Class: tRNA modification. Proteins placed by automatic annotation (unreviewed entries).

Member: preQ1 synthase (EC 1.7.1.13). Genes: queF (FKG94_27255, A0A545SMW3)
  7-aminomethyl-7-carbaguanine + 2 NADP(+) = 7-cyano-7-carbaguanine + 2 NADPH + 3 H(+) [RHEA:13409]
Member: tRNA-guanosine(34) preQ1 transglycosylase (EC 2.4.2.29). Genes: tgt (FKG94_02290, A0A545U8G5)
  7-aminomethyl-7-carbaguanine + guanosine(34) in tRNA = 7-aminomethyl-7-carbaguanosine(34) in tRNA + guanine [RHEA:24104]
Member: S-adenosylmethionine:tRNA ribosyltransferase-isomerase (EC 2.4.99.17). Genes: queA (FKG94_02285, A0A545U891)
  7-aminomethyl-7-carbaguanosine(34) in tRNA + S-adenosyl-L-methionine = epoxyqueuosine(34) in tRNA + adenine + L-methionine + 2 H(+) [RHEA:32155]
Member: epoxyqueuosine reductase (EC 1.17.99.6). Genes: queG (FKG94_18280, A0A545T5X9)
  epoxyqueuosine(34) in tRNA + AH2 = queuosine(34) in tRNA + A + H2O [RHEA:32159]
